A KEGG organism pathway
Organism: Pseudomonas lijiangensis (Prokaryotes > Bacteria > other Gammaproteobacteria > Pseudomonas)
The steps and any description are KEGG's general ones. This genome's genes are matched to them by orthology.

[Genes]
- KQP88_03415: type III PLP-dependent enzyme [K01581; EC 4.1.1.17]
- petA (KQP88_20095): ubiquinol-cytochrome c reductase iron-sulfur subunit [K00411; EC 7.1.1.8]

This pathway is Efferocytosis - Pseudomonas lijiangensis.
KEGG pathway plij04148
Class: Cellular Processes > Transport and catabolism
